Spermidine biosynthesis in Helicobacter canadensis MIT 98-5491

Class: Amine and polyamine biosynthesis. Proteins placed by automatic annotation (unreviewed entries).

Sub-pathway: spermidine from putrescine
Step 1 of 1: spermidine synthase (EC 2.5.1.16). Genes: speE (HCAN_0363, C5ZVF7)
  S-adenosyl 3-(methylsulfanyl)propylamine + putrescine = S-methyl-5'-thioadenosine + spermidine + H(+) [RHEA:12721]
